Energy Metabolism in Acetohalobium arabaticum DSM 5501
Subsystem of EMBL GEMs Acetohalobium arabaticum DSM 5501, a genome-scale metabolic model of Acetohalobium arabaticum DSM 5501. It holds 8 reactions and 10 genes.
The model file names no subsystems; reactions are grouped by the subsystem or pathway that their identifiers have in BiGG, VMH, KEGG or MetaCyc, so a group may be only a fragment of its pathway.

1. Quinon:iron(III) oxidoreductase
   2 Fe3+ [extracellular space] + Ubiquinol [cytosol] -> 2 Fe2+ [extracellular space] + 2 H+ [extracellular space] + Ubiquinone [cytosol]

2. Flavodoxin : nadp reductase
   2 Flavodoxin reduced + H+ + NADH + 2 NADP+ <-> 2 Flavodoxin semi oxidized + NAD+ + 2 NADPH  (cytosol)

3. NADH dehydrogenase
   3 H+ [cytosol] + NADH [cytosol] + Ubiquinone [cytosol] -> NAD+ [cytosol] + 2 H+ [extracellular space] + Ubiquinol [cytosol]
   Genes: WP_013277266.1 or WP_013278066.1 or WP_013278833.1 or WP_013279224.1 or WP_049772631.1

4. Ferredoxin NADH linked hydrogenase
   3 H+ + NADH + Ferredoxin (reduced form 4:2) -> 2 H2 + NAD+ + Ferredoxin (oxidized form 4:2)  (cytosol)
   Genes: WP_013277957.1 and WP_013278831.1 and WP_013278833.1

5. Ferredoxin NADPH linked hydrogenase
   2 H2 + NADP+ + Ferredoxin (oxidized form 4:2) <-> 3 H+ + NADPH + Ferredoxin (reduced form 4:2)  (cytosol)
   Genes: WP_013277957.1 and WP_013278831.1 and WP_013278833.1

6. NAD:FAD oxidoreductase
   FADH2 + 2 NAD+ + Ferredoxin (reduced form 4:2) <-> FAD + 2 NADH + Ferredoxin (oxidized form 4:2)  (cytosol)

7. Rubredoxin oxidoreductase
   NADH + 2 Rubredoxin oxidized -> H+ + NAD+ + 2 Rubredoxin reduced  (cytosol)
   Genes: WP_013277373.1 and WP_013278983.1

8. Rubredoxin oxygen reductase
   4 H+ + O2 + 4 Rubredoxin reduced -> 2 H2O + 4 Rubredoxin oxidized  (cytosol)
   Genes: WP_013277373.1 and WP_013277374.1

Genes: WP_013277957.1, WP_013278831.1, WP_013278833.1, WP_013277266.1, WP_013278066.1, WP_013279224.1, WP_049772631.1, WP_013277373.1, WP_013278983.1, WP_013277374.1